Entner-Doudoroff pathway in Citrobacter telavivensis

Class: Carbohydrate metabolism. Proteins placed by automatic annotation (unreviewed entries).

Member: phosphogluconate dehydratase (EC 4.2.1.12). Genes: edd (GBB84_11450, A0A6L5E8W7)
  6-phospho-D-gluconate = 2-dehydro-3-deoxy-6-phospho-D-gluconate + H2O [RHEA:17277]
